Organism: Candidatus Rhodoluna planktonica. Proteins placed by automatic annotation (unreviewed entries).

Sub-pathway: UDP-N-acetyl-alpha-D-glucosamine from N-acetyl-alpha-D-glucosamine 1-phosphate
Step 1 of 1: UDP-N-acetylglucosamine diphosphorylase (EC 2.7.7.23); glucosamine-1-phosphate N-acetyltransferase (EC 2.3.1.157). Genes: glmU (A4Z71_01820, A0A1D9DY71)
  N-acetyl-alpha-D-glucosamine 1-phosphate + UTP + H(+) = UDP-N-acetyl-alpha-D-glucosamine + diphosphate [RHEA:13509]
  alpha-D-glucosamine 1-phosphate + acetyl-CoA = N-acetyl-alpha-D-glucosamine 1-phosphate + CoA + H(+) [RHEA:13725]

Pathway: UDP-N-acetyl-alpha-D-glucosamine biosynthesis (nucleotide-sugar biosynthesis) in Candidatus Rhodoluna planktonica.
